Organism: Lolium perenne
Source: MapMan bin assignment (PLAZA 5.0)

Component ELF3 (1):
V3.Lp_chr1_0G19888

Component ELF4 (7):
V3.Lp_chr3_0G3568, V3.Lp_chr4_0G14614, V3.Lp_chr4_0G17732, V3.Lp_chr5_0G12314, V3.Lp_chr5_0G12318, V3.Lp_chr5_0G12328, V3.Lp_chr5_0G4190

MapMan bin: Multi-process regulation > circadian clock system > evening element regulation > Evening Complex (EC)
Identifier: 27.1.6.3
Parent bin: Multi-process regulation > circadian clock system > evening element regulation
Child terms with annotated genes: Multi-process regulation > circadian clock system > evening element regulation > Evening Complex (EC) > component ELF3 (1); Multi-process regulation > circadian clock system > evening element regulation > Evening Complex (EC) > component ELF4 (7)
